Butanoate metabolism in Clostridium puniceum DSM 2619
Subsystem of EMBL GEMs Clostridium puniceum DSM 2619, a genome-scale metabolic model of Clostridium puniceum DSM 2619. It holds 4 reactions and 6 genes.
The model file names no subsystems; reactions are grouped by the subsystem or pathway that their identifiers have in BiGG, VMH, KEGG or MetaCyc, so a group may be only a fragment of its pathway.

reaction | equation | compartment | EC | gene rule | PMID
BTDD_RR: R R  butanediol dehydrogenase | NAD+ + R R 2 3 Butanediol ⇌ H+ + NADH + R Acetoin | cytosol | 1.1.1.4 | WP_077848043.1 | -
BUTKr: Butyrate kinase | ATP + Butyrate (n-C4:0) → ADP + Butanoyl phosphate | cytosol | 2.7.2.7 | WP_077846843.1 or WP_077849706.1 | -
PBUTT: Phosphate butyryltransferase | Butanoyl-CoA + Phosphate ⇌ CoA + Butanoyl phosphate | cytosol | 2.3.1.19 | WP_077845505.1 or WP_077847062.1 | -
HCO3E: HCO3 equilibration reaction | CO2 + H2O ⇌ H+ + Bicarbonate | cytosol | 4.2.1.1 | WP_077848437.1 (can also be spontaneous) | -